# Drd4
Organism: Mus musculus (translated from human by orthology)
Identifier: P51436
Protein name: Dopamine receptor D4

Regulation collected from pathway and interaction resources:
1. Bdnf (Neurotrophic factor BDNF precursor form) acts on Drd4 [CellTalkDB, EMBRACE, Fantom5, STRING, iTALK; PMID 32196115]
2. Signalling regulators without a cited paper, each acts on Drd4: Src [PhosphoPoint]
3. Signalling regulators without a cited paper, each activates Drd4: Th [HPMR, Wang]
4. Ar (Androgen receptor) regulates transcription of Drd4 [HTRIdb; PMID 20610535]
5. Binding partners, no direction known: Drd4 [HINT, Lit-BM-17; PMID 21184734, 21320289]; Kcnj9 [HPRD, InnateDB; PMID 12297500]